Lipoic acid metabolism - Saccharibacillus brassicae
KEGG pathway saca00785
Organism: Saccharibacillus brassicae (Prokaryotes > Bacteria > Bacilli > Saccharibacillus)
Derived from the reference map by orthology, which does not show that the pathway is active here.
Class: Metabolism > Metabolism of cofactors and vitamins

## Pyruvate oxidation, pyruvate => acetyl-CoA (module M00307, complete in this genome)
1) Pyruvate + Thiamin diphosphate => 2-(alpha-Hydroxyethyl)thiamine diphosphate. Pyruvate + Thiamin diphosphate <=> 2-(alpha-Hydroxyethyl)thiamine diphosphate + CO2 (R00014, EC 1.2.4.1). Catalysed by pyruvate dehydrogenase E1 component subunit alpha: pdhA (FFV09_22585); pyruvate dehydrogenase E1 component subunit beta: FFV09_22580.
2) 2-(alpha-Hydroxyethyl)thiamine diphosphate + Enzyme N6-(lipoyl)lysine <=> [Dihydrolipoyllysine-residue acetyltransferase] S-acetyldihydrolipoyllysine + Thiamin diphosphate (R03270, EC 1.2.4.1). Catalysed by pyruvate dehydrogenase E1 component subunit alpha: pdhA; pyruvate dehydrogenase E1 component subunit beta: FFV09_22580.
3) [Dihydrolipoyllysine-residue acetyltransferase] S-acetyldihydrolipoyllysine => Acetyl-CoA + Enzyme N6-(dihydrolipoyl)lysine. Acetyl-CoA + Enzyme N6-(dihydrolipoyl)lysine <=> CoA + [Dihydrolipoyllysine-residue acetyltransferase] S-acetyldihydrolipoyllysine (R02569, EC 2.3.1.12). Catalysed by pyruvate dehydrogenase E2 component (dihydrolipoyllysine-residue acetyltransferase): FFV09_22575.
- Alternative to steps 1-3: Pyruvate => Acetyl-CoA. Pyruvate + CoA + NAD+ <=> Acetyl-CoA + CO2 + NADH + H+ (R00209, EC 1.2.1.104). Catalysed by pyruvate dehydrogenase E1 component subunit alpha: pdhA; pyruvate dehydrogenase E1 component subunit beta: FFV09_22580; dihydrolipoyl dehydrogenase: lpdA (FFV09_01080), lpdA (FFV09_22570); pyruvate dehydrogenase E2 component (dihydrolipoyllysine-residue acetyltransferase): FFV09_22575.
4) Enzyme N6-(dihydrolipoyl)lysine <=> Enzyme N6-(lipoyl)lysine. Enzyme N6-(dihydrolipoyl)lysine + NAD+ <=> Enzyme N6-(lipoyl)lysine + NADH + H+ (R07618, EC 1.8.1.4). Catalysed by dihydrolipoyl dehydrogenase: lpdA.

## Glycine cleavage system (module M00621, complete in this genome)
1) Glycine + Lipoylprotein <=> [Protein]-S8-aminomethyldihydrolipoyllysine + CO2 (R03425, EC 1.4.4.2). Catalysed by glycine cleavage system P protein (glycine dehydrogenase) subunit 1: FFV09_03495; glycine cleavage system P protein (glycine dehydrogenase) subunit 2: FFV09_03500.
2) [Protein]-S8-aminomethyldihydrolipoyllysine + Tetrahydrofolate <=> Dihydrolipoylprotein + 5,10-Methylenetetrahydrofolate + Ammonia (R04125, EC 2.1.2.10). Catalysed by glycine cleavage system T protein (aminomethyltransferase): gcvT (FFV09_03490).
3) Dihydrolipoylprotein <=> Lipoylprotein. Dihydrolipoylprotein + NAD+ <=> Lipoylprotein + NADH + H+ (R03815, EC 1.8.1.4). Catalysed by dihydrolipoyl dehydrogenase: lpdA.
4) From the substrate of step 2: Glycine + Tetrahydrofolate => Ammonia + 5,10-Methylenetetrahydrofolate. Glycine + Tetrahydrofolate + NAD+ <=> 5,10-Methylenetetrahydrofolate + Ammonia + CO2 + NADH + H+ (R01221, EC 1.4.1.27). Catalysed by glycine cleavage system P protein (glycine dehydrogenase) subunit 1: FFV09_03495; glycine cleavage system P protein (glycine dehydrogenase) subunit 2: FFV09_03500; dihydrolipoyl dehydrogenase: lpdA; glycine cleavage system T protein (aminomethyltransferase): gcvT; glycine cleavage system H protein: gcvH (FFV09_03485).

## Further reactions
- Dihydrolipoylprotein => Enzyme N6-(dihydrolipoyl)lysine. Dihydrolipoylprotein + Lipoyl-carrier protein E2 <=> Glycine cleavage system H + Enzyme N6-(dihydrolipoyl)lysine (R12432, EC 2.3.1.204). Catalysed by lipoyl-[GcvH]:protein N-lipoyltransferase: FFV09_13985.
- Links Enzyme N6-(dihydrolipoyl)lysine + 2-Methylpropanoyl-CoA and [Dihydrolipoyllysine-residue (2-methylpropanoyl)transferase] S-(2-methylpropanoyl)dihydrolipoyllysine. 2-Methylpropanoyl-CoA + Enzyme N6-(dihydrolipoyl)lysine <=> CoA + [Dihydrolipoyllysine-residue (2-methylpropanoyl)transferase] S-(2-methylpropanoyl)dihydrolipoyllysine (R02662, EC 2.3.1.168). Catalysed by 2-oxoisovalerate dehydrogenase E2 component (dihydrolipoyl transacylase): FFV09_01065.
- Links Enzyme N6-(dihydrolipoyl)lysine + (S)-2-Methylbutanoyl-CoA and [Dihydrolipoyllysine-residue (2-methylpropanoyl)transferase] S-(2-methylbutanoyl)dihydrolipoyllysine. (S)-2-Methylbutanoyl-CoA + Enzyme N6-(dihydrolipoyl)lysine <=> CoA + [Dihydrolipoyllysine-residue (2-methylpropanoyl)transferase] S-(2-methylbutanoyl)dihydrolipoyllysine (R03174, EC 2.3.1.168). Catalysed by 2-oxoisovalerate dehydrogenase E2 component (dihydrolipoyl transacylase): FFV09_01065.
- Links Enzyme N6-(dihydrolipoyl)lysine + 3-Methylbutanoyl-CoA and [Dihydrolipoyllysine-residue (2-methylpropanoyl)transferase] S-(3-methylbutanoyl)dihydrolipoyllysine. 3-Methylbutanoyl-CoA + Enzyme N6-(dihydrolipoyl)lysine <=> CoA + [Dihydrolipoyllysine-residue (2-methylpropanoyl)transferase] S-(3-methylbutanoyl)dihydrolipoyllysine (R04097, EC 2.3.1.168). Catalysed by 2-oxoisovalerate dehydrogenase E2 component (dihydrolipoyl transacylase): FFV09_01065.
- 2-Oxoglutarate + Thiamin diphosphate => 3-Carboxy-1-hydroxypropyl-ThPP. 2-Oxoglutarate + Thiamin diphosphate <=> 3-Carboxy-1-hydroxypropyl-ThPP + CO2 (R00621, EC 1.2.4.2). Catalysed by 2-oxoglutarate dehydrogenase E1 component: FFV09_20050.
- 3-Carboxy-1-hydroxypropyl-ThPP + Enzyme N6-(lipoyl)lysine <=> [Dihydrolipoyllysine-residue succinyltransferase] S-succinyldihydrolipoyllysine + Thiamin diphosphate (R03316, EC 1.2.4.2). Catalysed by 2-oxoglutarate dehydrogenase E1 component: FFV09_20050.
- Links Thiamin diphosphate + 3-Methyl-2-oxobutanoic acid and 2-Methyl-1-hydroxypropyl-ThPP. 3-Methyl-2-oxobutanoic acid + Thiamin diphosphate <=> 2-Methyl-1-hydroxypropyl-ThPP + CO2 (R07599, EC 1.2.4.4). Catalysed by 2-oxoisovalerate dehydrogenase E1 component subunit alpha: FFV09_01075; 2-oxoisovalerate dehydrogenase E1 component subunit beta: FFV09_01070.
- Links 2-Methyl-1-hydroxypropyl-ThPP + Enzyme N6-(lipoyl)lysine and Thiamin diphosphate + [Dihydrolipoyllysine-residue (2-methylpropanoyl)transferase] S-(2-methylpropanoyl)dihydrolipoyllysine. 2-Methyl-1-hydroxypropyl-ThPP + Enzyme N6-(lipoyl)lysine <=> [Dihydrolipoyllysine-residue (2-methylpropanoyl)transferase] S-(2-methylpropanoyl)dihydrolipoyllysine + Thiamin diphosphate (R07600, EC 1.2.4.4). Catalysed by 2-oxoisovalerate dehydrogenase E1 component subunit alpha: FFV09_01075; 2-oxoisovalerate dehydrogenase E1 component subunit beta: FFV09_01070.
- Links Thiamin diphosphate + 4-Methyl-2-oxopentanoate and 3-Methyl-1-hydroxybutyl-ThPP. 4-Methyl-2-oxopentanoate + Thiamin diphosphate <=> 3-Methyl-1-hydroxybutyl-ThPP + CO2 (R07601, EC 1.2.4.4). Catalysed by 2-oxoisovalerate dehydrogenase E1 component subunit alpha: FFV09_01075; 2-oxoisovalerate dehydrogenase E1 component subunit beta: FFV09_01070.
- Links 3-Methyl-1-hydroxybutyl-ThPP + Enzyme N6-(lipoyl)lysine and Thiamin diphosphate + [Dihydrolipoyllysine-residue (2-methylpropanoyl)transferase] S-(3-methylbutanoyl)dihydrolipoyllysine. 3-Methyl-1-hydroxybutyl-ThPP + Enzyme N6-(lipoyl)lysine <=> [Dihydrolipoyllysine-residue (2-methylpropanoyl)transferase] S-(3-methylbutanoyl)dihydrolipoyllysine + Thiamin diphosphate (R07602, EC 1.2.4.4). Catalysed by 2-oxoisovalerate dehydrogenase E1 component subunit alpha: FFV09_01075; 2-oxoisovalerate dehydrogenase E1 component subunit beta: FFV09_01070.
- Links Thiamin diphosphate + (S)-3-Methyl-2-oxopentanoic acid and 2-Methyl-1-hydroxybutyl-ThPP. (S)-3-Methyl-2-oxopentanoic acid + Thiamin diphosphate <=> 2-Methyl-1-hydroxybutyl-ThPP + CO2 (R07603, EC 1.2.4.4). Catalysed by 2-oxoisovalerate dehydrogenase E1 component subunit alpha: FFV09_01075; 2-oxoisovalerate dehydrogenase E1 component subunit beta: FFV09_01070.
- Links 2-Methyl-1-hydroxybutyl-ThPP + Enzyme N6-(lipoyl)lysine and Thiamin diphosphate + [Dihydrolipoyllysine-residue (2-methylpropanoyl)transferase] S-(2-methylbutanoyl)dihydrolipoyllysine. 2-Methyl-1-hydroxybutyl-ThPP + Enzyme N6-(lipoyl)lysine <=> [Dihydrolipoyllysine-residue (2-methylpropanoyl)transferase] S-(2-methylbutanoyl)dihydrolipoyllysine + Thiamin diphosphate (R07604, EC 1.2.4.4). Catalysed by 2-oxoisovalerate dehydrogenase E1 component subunit alpha: FFV09_01075; 2-oxoisovalerate dehydrogenase E1 component subunit beta: FFV09_01070.
- [Dihydrolipoyllysine-residue succinyltransferase] S-glutaryldihydrolipoyllysine => Enzyme N6-(dihydrolipoyl)lysine + Glutaryl-CoA. Glutaryl-CoA + Enzyme N6-(dihydrolipoyl)lysine <=> CoA + [Dihydrolipoyllysine-residue succinyltransferase] S-glutaryldihydrolipoyllysine (R02571, EC 2.3.1.61). Catalysed by 2-oxoglutarate dehydrogenase E2 component (dihydrolipoamide succinyltransferase): odhB (FFV09_20055).
- [Dihydrolipoyllysine-residue succinyltransferase] S-succinyldihydrolipoyllysine => Succinyl-CoA + Enzyme N6-(dihydrolipoyl)lysine. Succinyl-CoA + Enzyme N6-(dihydrolipoyl)lysine <=> CoA + [Dihydrolipoyllysine-residue succinyltransferase] S-succinyldihydrolipoyllysine (R02570, EC 2.3.1.61). Catalysed by 2-oxoglutarate dehydrogenase E2 component (dihydrolipoamide succinyltransferase): odhB.
- (R)-Lipoate => Lipoyl-AMP. ATP + (R)-Lipoate <=> Diphosphate + Lipoyl-AMP (R07770, EC 6.3.1.20). Catalysed by lipoate---protein ligase: FFV09_17245.
- Octanoic acid => [Lipoyl-carrier protein E2]-N6-octanoyl-L-lysine. ATP + Octanoic acid + Lipoyl-carrier protein E2 <=> [Lipoyl-carrier protein E2]-N6-octanoyl-L-lysine + AMP + Diphosphate (R12429, EC 6.3.1.20). Catalysed by lipoate---protein ligase: FFV09_17245.
- (R)-Lipoate => Lipoylprotein. ATP + (R)-Lipoate + Glycine cleavage system H <=> Lipoylprotein + AMP + Diphosphate (R12433, EC 6.3.1.20). Catalysed by lipoate---protein ligase: FFV09_17245.
- Dihydrolipoate => Dihydrolipoyl-AMP. ATP + Dihydrolipoate <=> Dihydrolipoyl-AMP + Diphosphate (R12434). Catalysed by lipoate---protein ligase: FFV09_17245.
- (R)-Lipoate => Enzyme N6-(lipoyl)lysine. ATP + (R)-Lipoate + Lipoyl-carrier protein E2 <=> Enzyme N6-(lipoyl)lysine + AMP + Diphosphate (R12449, EC 6.3.1.20). Catalysed by lipoate---protein ligase: FFV09_17245.

## Modules complete in this genome
- Glycine cleavage system (M00621)
- Pyruvate oxidation, pyruvate => acetyl-CoA (M00307)
